AGORA2 Anaerococcus obesiensis ph10: Alanine and aspartate metabolism
Organism: Anaerococcus obesiensis ph10
5 reactions and 4 genes.

reaction | equation | compartment | EC | gene rule | PMID
D-alanine--D-alanine ligase (EC 6.3.2.4) | 2 D-alanine + ATP → ADP + D-Alanyl-D-alanine + proton + hydrogenphosphate | cytosol | 6.3.2.4 | - | -
Alanine dehydrogenase (EC 1.4.1.1) | L-alanine + Water + Nicotinamide adenine dinucleotide ⇌ proton + Nicotinamide adenine dinucleotide - reduced + Ammonium + Pyruvate | cytosol | 1.4.1.1 | HGAG_RS06590 | -
asparagine synthetase | L-aspartate + ATP + Ammonium → AMP + L-asparagine + proton + Diphosphate | cytosol | 6.3.1.1 | HGAG_RS04450 | -
L-aspartase | L-aspartate → Fumarate + Ammonium | cytosol | 4.3.1.1 | HGAG_RS06125 | -
Aspartate Transaminase | 2-Oxoglutarate + L-aspartate ⇌ L-glutamate + Oxaloacetate | cytosol | 2.6.1.1 | HGAG_RS06055 | -